Organism: Physcomitrella patens

Inferred computationally, by protein orthology, from the curated rice pathway; names of forms and residue numbers follow that pathway's proteins.

Steps (the source gives no order):

Step 1: Methionine adenosyltransferase
L-Met + ATP + H2O => AdoMet + Pi + PPi
Takes place in: cytosol
Catalysed by: S-adenosylmethionine synthetases, methionine adenosyltransferase activity (EC 2.5.1.6)
Where:
  L-Met = L-methionine zwitterion
  AdoMet = S-adenosyl-L-methionine zwitterion
  S-adenosylmethionine synthetases = any of Homologues of S-adenosylmethionine synthetase (LOC_OS05G04510.1), Homologues of S-adenosylmethionine synthetase 2 (LOC_OS07G29440.1)
  Homologues of S-adenosylmethionine synthetase (LOC_OS05G04510.1) = any of LOC112275184, LOC112272659, LOC112275161, Pp3c22_12780, LOC112272885
  Homologues of S-adenosylmethionine synthetase 2 (LOC_OS07G29440.1) = any of LOC112275184, LOC112272659, Pp3c22_12780, LOC112275161
Follows, from another pathway: 5-methyltetrahydropteroyltriglutamate--homocysteine S-methyltransferase

Step 2: Methylthioadenosine nucleosidase
5'-methylthioadenosine + H2O => 5-methylthioribose + Ade
Takes place in: cytosol
Catalysed by: Homologues of MTA/SAH nucleosidase (LOC_OS06G02220.1), methylthioadenosine nucleosidase activity (EC 3.2.2.16)
Where:
  5'-methylthioadenosine = 5'-S-methyl-5'-thioadenosine
  5-methylthioribose = S-methyl-5-thio-D-ribose
  Ade = adenine
  Homologues of MTA/SAH nucleosidase (LOC_OS06G02220.1) = any of LOC112291955, LOC112277775, LOC112278323

Genes (8): LOC112272659, LOC112272885, LOC112275161, LOC112275184, LOC112277775, LOC112278323, LOC112291955, Pp3c22_12780

Name of the pathway: Methionine salvage pathway
Plant Reactome R-PPA-1119624; GO: L-methionine salvage (GO:0071267)

Parent pathway: Amino acid metabolism